Organism: Lacipirellula parvula. Proteins placed by automatic annotation (unreviewed entries).

Sub-pathway: D-ribose 5-phosphate from beta-D-ribopyranose
Step 2 of 2: ribokinase (EC 2.7.1.15). Genes: rbsK (PLANPX_2929, A0A5K7XBB8)
  D-ribose + ATP = D-ribose 5-phosphate + ADP + H(+) [RHEA:13697]

Pathway: D-ribose degradation (carbohydrate metabolism) in Lacipirellula parvula.
